A KEGG organism pathway
Organism: Cohnella abietis (Prokaryotes > Bacteria > Bacilli > Cohnella)
Projected from a reference pathway through KEGG orthologs, so not all of it need apply to this organism.

## Reaction sequence 1 (genes listed for only part of it)
1. GTP => Formamidopyrimidine nucleoside triphosphate. GTP + H2O <=> Formamidopyrimidine nucleoside triphosphate (R00428, EC 3.5.4.16). Catalysed by GTP cyclohydrolase IA: folE (KCTCHS21_51590).
2. Formamidopyrimidine nucleoside triphosphate => 2,5-Diaminopyrimidine nucleoside triphosphate. Formamidopyrimidine nucleoside triphosphate + H2O <=> 2,5-Diaminopyrimidine nucleoside triphosphate + Formate (R05046, EC 3.5.4.16). Catalysed by GTP cyclohydrolase IA: folE.
3. 2,5-Diaminopyrimidine nucleoside triphosphate <=> 2,5-Diamino-6-(5'-triphosphoryl-3',4'-trihydroxy-2'-oxopentyl)-amino-4-oxopyrimidine (R05048, EC 3.5.4.16). Catalysed by GTP cyclohydrolase IA: folE.
4. 2,5-Diamino-6-(5'-triphosphoryl-3',4'-trihydroxy-2'-oxopentyl)-amino-4-oxopyrimidine => 7,8-Dihydroneopterin 3'-triphosphate. 7,8-Dihydroneopterin 3'-triphosphate + H2O <=> 2,5-Diamino-6-(5'-triphosphoryl-3',4'-trihydroxy-2'-oxopentyl)-amino-4-oxopyrimidine (R04639, EC 3.5.4.16). Catalysed by GTP cyclohydrolase IA: folE.
5. 7,8-Dihydroneopterin 3'-triphosphate => Dihydroneopterin phosphate. Reaction R04638. No gene is listed for this step.
6. Dihydroneopterin phosphate => 7,8-Dihydroneopterin. Reaction R04621. No gene is listed for this step.
  Alternative to steps 5-6: 7,8-Dihydroneopterin 3'-triphosphate => 7,8-Dihydroneopterin. 7,8-Dihydroneopterin 3'-triphosphate + 3 H2O <=> 7,8-Dihydroneopterin + 3 Orthophosphate (R04620, EC 3.1.3.1). Catalysed by alkaline phosphatase: KCTCHS21_35190.
7. 7,8-Dihydroneopterin => 6-(Hydroxymethyl)-7,8-dihydropterin. 7,8-Dihydroneopterin <=> Glycolaldehyde + 6-(Hydroxymethyl)-7,8-dihydropterin (R03504, EC 4.1.2.25). Catalysed by 7,8-dihydroneopterin aldolase/epimerase/oxygenase: folB (KCTCHS21_00870).
8. 6-(Hydroxymethyl)-7,8-dihydropterin => 6-Hydroxymethyl-7,8-dihydropterin diphosphate. ATP + 6-(Hydroxymethyl)-7,8-dihydropterin <=> AMP + 6-Hydroxymethyl-7,8-dihydropterin diphosphate (R03503, EC 2.7.6.3). Catalysed by 2-amino-4-hydroxy-6-hydroxymethyldihydropteridine diphosphokinase: folK (KCTCHS21_00880).
9. From the product of step 7: 6-(Hydroxymethyl)-7,8-dihydropterin => Dihydropteroate. 6-(Hydroxymethyl)-7,8-dihydropterin + 4-Aminobenzoate <=> Dihydropteroate + H2O (R03066, EC 2.5.1.15). Catalysed by dihydropteroate synthase: KCTCHS21_00860.
10. From the product of step 8: 6-Hydroxymethyl-7,8-dihydropterin diphosphate => Dihydropteroate. 6-Hydroxymethyl-7,8-dihydropterin diphosphate + 4-Aminobenzoate <=> Diphosphate + Dihydropteroate (R03067, EC 2.5.1.15). Catalysed by dihydropteroate synthase: KCTCHS21_00860.
11. Dihydropteroate => Dihydrofolate. ATP + Dihydropteroate + L-Glutamate <=> ADP + Orthophosphate + Dihydrofolate (R02237, EC 6.3.2.12, 6.3.2.17). Catalysed by dihydrofolate synthase / folylpolyglutamate synthase: folC (KCTCHS21_19250).
12. Dihydrofolate <=> Tetrahydrofolate. Tetrahydrofolate + NAD+ <=> Dihydrofolate + NADH + H+ (R00936, EC 1.5.1.3). Catalysed by dihydrofolate reductase: KCTCHS21_30880. Alternatively: Tetrahydrofolate + NADP+ <=> Dihydrofolate + NADPH + H+ (R00939, EC 1.5.1.3). Catalysed by dihydrofolate reductase: KCTCHS21_30880.

## Further reactions
  GTP => 2,5-Diamino-6-(5-phospho-D-ribosylamino)pyrimidin-4(3H)-one. GTP + 4 H2O <=> Formate + 2,5-Diamino-6-(5-phospho-D-ribosylamino)pyrimidin-4(3H)-one + 2 Orthophosphate (R00425, EC 3.5.4.25). Catalysed by 3,4-dihydroxy 2-butanone 4-phosphate synthase / GTP cyclohydrolase II: ribBA (KCTCHS21_25450).
  Molybdopterin => Adenylated molybdopterin. ATP + Molybdopterin <=> Diphosphate + Adenylated molybdopterin (R09726, EC 2.7.7.75). Catalysed by molybdopterin adenylyltransferase: KCTCHS21_12350.
  7,8-Dihydroneopterin => 7,8-Dihydroxanthopterin. 7,8-Dihydroneopterin + Oxygen <=> 7,8-Dihydroxanthopterin + Formate + Glycolaldehyde (R11037, EC 1.13.11.81). Catalysed by 7,8-dihydroneopterin aldolase/epimerase/oxygenase: folB.
  7,8-Dihydroneopterin <=> 7,8-Dihydromonapterin (R11073, EC 5.1.99.8). Catalysed by 7,8-dihydroneopterin aldolase/epimerase/oxygenase: folB.
  Dihydrofolate <=> Folate. Dihydrofolate + NAD+ <=> Folate + NADH + H+ (R02235, EC 1.5.1.3). Catalysed by dihydrofolate reductase: KCTCHS21_30880.
  Folate => Tetrahydrofolate. Tetrahydrofolate + 2 NAD+ <=> Folate + 2 NADH + 2 H+ (R00937, EC 1.5.1.3). Catalysed by dihydrofolate reductase: KCTCHS21_30880.
  Tetrahydrofolate <=> THF-L-glutamate. ATP + Tetrahydrofolate + L-Glutamate <=> ADP + Orthophosphate + THF-L-glutamate (R00942, EC 6.3.2.17). Catalysed by dihydrofolate synthase / folylpolyglutamate synthase: folC.
  Folate => Tetrahydrofolate. Tetrahydrofolate + 2 NADP+ <=> Folate + 2 NADPH + 2 H+ (R00940, EC 1.5.1.3). Catalysed by dihydrofolate reductase: KCTCHS21_30880.
  Dihydrofolate <=> Folate. Dihydrofolate + NADP+ <=> Folate + NADPH + H+ (R02236, EC 1.5.1.3). Catalysed by dihydrofolate reductase: KCTCHS21_30880.
  4a-Hydroxytetrahydrobiopterin => Dihydrobiopterin. 4a-Hydroxytetrahydrobiopterin <=> Dihydrobiopterin + H2O (R04734, EC 4.2.1.96). Catalysed by 4a-hydroxytetrahydrobiopterin dehydratase: dcoH (KCTCHS21_01900).
  7,8-Dihydrobiopterin => Tetrahydrobiopterin. Tetrahydrobiopterin + NADP+ <=> 7,8-Dihydrobiopterin + NADPH + H+ (R11765, EC 1.5.1.3). Catalysed by dihydrofolate reductase: KCTCHS21_30880.
  4-Amino-4-deoxychorismate => 4-Aminobenzoate. 4-Amino-4-deoxychorismate <=> 4-Aminobenzoate + Pyruvate (R05553, EC 4.1.3.38). Catalysed by 4-amino-4-deoxychorismate lyase: pabC (KCTCHS21_00850).
  Chorismate => 4-Amino-4-deoxychorismate. Chorismate + 2 L-Glutamine + H2O <=> 4-Amino-4-deoxychorismate + 2 L-Glutamate + Ammonia (R12939, EC 2.6.1.123). Catalysed by 4-amino-4-deoxychorismate synthase (2-amino-4-deoxychorismate-forming) component II: KCTCHS21_00840; 4-amino-4-deoxychorismate synthase (2-amino-4-deoxychorismate-forming) component I: KCTCHS21_00830.
  THF-polyglutamate <=> THF-polyglutamate. ATP + THF-polyglutamate(n) + L-Glutamate <=> ADP + Orthophosphate + THF-polyglutamate(n+1) (R04241, EC 6.3.2.17). Catalysed by dihydrofolate synthase / folylpolyglutamate synthase: folC.

This pathway is Folate biosynthesis - Cohnella abietis.
KEGG pathway cohn00790
Class: Metabolism > Metabolism of cofactors and vitamins

## Modules complete in this genome
  Tetrahydrofolate biosynthesis, GTP => THF (M00126)
